A KEGG organism pathway
Organism: Sorex fumeus (smoky shrew) (Eukaryotes > Animals > Mammals > Eulipotyphla)
Genes are placed on KEGG's reference pathway by orthology. The organism may not use every step.

## Interactions and regulation (reference wiring, genes placed by orthology)
* STK11 activates PRKAA1/PRKAA2.
* PRKAA1/PRKAA2 activates the complex of TSC2 + TSC1.
* The complex of TSC2 + TSC1 inhibits RHEB.
* RHEB activates the complex of RPTOR + MTOR + MLST8.
* The complex of RPTOR + MTOR + MLST8 inhibits EIF4EBP1 by phosphorylation.
* EIF4EBP1 inhibits EIF4E1B/EIF4E/EIF4E2.
* AMP activates PRKAA1/PRKAA2.
* DDIT4 indirectly activates the complex of TSC2 + TSC1.
* MTOR activates RPS6KB1/RPS6KB2 by phosphorylation.
* RPS6KB1/RPS6KB2 activates EIF4B and RPS6 by phosphorylation.
* EGF group (EGF, TGFA, EREG, AREG, FGF1, FGF2, FGF6, FGF5, FGF10, FGF22, FGF20, FGF17, FGF8, FGF16, FGF3, FGF4, FGF9, FGF18, FGF7, FGF19, FGF21, FGF23, NGF, BDNF, NTF3, NTF4, INS, IGF1, IGF2, PDGFA, PDGFB, PDGFD, PDGFC, CSF1, KITLG, FLT3LG, VEGFA, VEGFB, PGF, VEGFC, VEGFD, HGF, ANGPT1, ANGPT2, ANGPT4, EFNA2, EFNA3, EFNA1, EFNA4, EFNA5, GDNF, NRTN, ARTN, 130030309 [ANGPT4]) activates EGFR group (EGFR, ERBB2, ERBB3, ERBB4, FGFR1, FGFR2, FGFR3, FGFR4, NGFR, NTRK1, NTRK2, INSR, IGF1R, PDGFRA, PDGFRB, CSF1R, KIT, FLT3, FLT1, FLT4, KDR, MET, TEK, EPHA2, RET, 130038162 [EPHA2]).
* EGFR group activates GRB2 and IRS1.
* GRB2 activates SOS1/SOS2.
* SOS1/SOS2 activates HRAS/KRAS/NRAS.
* HRAS/KRAS/NRAS activates RAF1 and PIK3CA group (PIK3CA, PIK3CD, PIK3CB, PIK3R1, PIK3R2, PIK3R3).
* RAF1 activates MAP2K1/MAP2K2 by phosphorylation.
* MAP2K1/MAP2K2 activates MAPK1/MAPK3 by phosphorylation.
* PIK3CA group activates Phosphatidylinositol-3,4,5-trisphosphate.
* Phosphatidylinositol-3,4,5-trisphosphate activates PDPK1 and AKT3/AKT1/AKT2.
* PDPK1 activates RPS6KB1/RPS6KB2, PRKCA, PKN1/PKN2/PKN3, SGK1/SGK2/SGK3 and AKT3/AKT1/AKT2 by phosphorylation.
* AKT3/AKT1/AKT2 activates NOS3, CREB1 group (CREB1, ATF2, ATF4, CREB3, CREB3L3, CREB3L4, CREB3L2, CREB3L1, CREB5, ATF6B), IKBKG/CHUK/IKBKB and MDM2 by phosphorylation.
* AKT3/AKT1/AKT2 inhibits RAF1, GSK3B, CDKN1A, CDKN1B, FOXO3, BAD, CASP9, the complex of TSC2 + TSC1 and NR4A1 by phosphorylation.
* AKT3/AKT1/AKT2 is linked to BRCA1 (relation type not given).
* GSK3B inhibits GYS2/GYS1, MYC and CCND1 by phosphorylation.
* CDKN1B inhibits the complex of CDK2/CDK4/CDK6 + CCND1 group (CCND1, CCND2, CCND3, CCNE2, CCNE1).
* CDKN1A inhibits the complex of CDK2/CDK4/CDK6 + CCND1 group.
* BAD inhibits 130017139 [BCL2L1]/130030294 [BCL2L1] and BCL2.
* FOXO3 induces expression of CDKN1B, RBL2, PCK1/PCK2, G6PC2/G6PC3/G6PC1 and BCL2L11.
* NR4A1 inhibits RXRA and BCL2.
* IKBKG/CHUK/IKBKB indirectly activates NFKB1/RELA.
* NFKB1/RELA induces expression of 130017139 [BCL2L1]/130030294 [BCL2L1] and MYB.
* CREB1 group induces expression of BCL2 and MCL1.
* MDM2 inhibits TP53.
* IRS1 activates PIK3CA group.
* TLR2/TLR4 activates RAC1/130029695 [RAC1].
* RAC1/130029695 [RAC1] activates PIK3CA group.
* PPP2CB group (PPP2CB, PPP2CA, PPP2R1B, PPP2R1A, PPP2R2D, PPP2R2A, PPP2R2B, PPP2R2C, PPP2R3A, PPP2R3C, PPP2R5A, PPP2R5C, PPP2R5D, PPP2R5B, PPP2R5E, 130018820 [PPP2R3], 130041055 [PPP2R3]) inhibits AKT3/AKT1/AKT2 by dephosphorylation.
* GH1 group (GH1, PRL, IL2, IL6, IL4, IL7, IFNB1, EPO, CSF3) activates the complex of GHR group (GHR, PRLR, OSMR, IL2RA, IL2RB, IL2RG, IL3RA, IL6R, IL4R, IL7R, IFNAR1, EPOR, CSF3R) + JAK1/JAK2/JAK3.
* The complex of CD19 + PIK3AP1 activates PIK3CA group.
* SYK activates CD19 by phosphorylation.
* JAK1/JAK2/JAK3 activates PIK3CA group.
* THEM4 inhibits AKT3/AKT1/AKT2.
* THBS1 group (THBS1, THBS4, COMP, THBS3, THBS2, LAMB1, LAMA2, LAMA1, FN1, COL1A2, COL1A1, COL2A1, COL4A2, COL4A1, COL4A4, COL4A3, COL4A5, COL6A2, COL6A1, COL6A6, COL6A5, COL9A3, COL9A1, COL9A2, LAMA5, LAMA3, LAMA4, LAMB2, LAMB3, LAMB4, LAMC2, LAMC3, CHAD, RELN, SPP1, VTN, TNN, TNR, TNXB, TNC, IBSP, 130018819 [VWF], 130019016 [LAMC1], 130034130 [COL4A], 130017627 [COL6A], 130037460 [COL6A], 130037764 [LAMB2]) activates the complex of ITGA2B group (ITGA2B, ITGA1, ITGA2, ITGA3, ITGA4, ITGA5, ITGA6, ITGAV, ITGA7, ITGA8, ITGA9, ITGA10, ITGA11) + ITGB1 group (ITGB1, ITGB3, ITGB4, ITGB5, ITGB6, ITGB7, ITGB8) + PTK2.
* PTK2 activates PIK3CA group.
* MAGI1/MAGI2 activates PTEN.
* PTEN inhibits Phosphatidylinositol-3,4,5-trisphosphate by dephosphorylation.
* The complex of HSP90AA1/HSP90AB1/HSP90B1 + CDC37 activates AKT3/AKT1/AKT2.
* CRTC2 activates AKT3/AKT1/AKT2 by phosphorylation.
* PHLPP1/PHLPP2 inhibits AKT3/AKT1/AKT2 by dephosphorylation.
* YWHAZ group (YWHAZ, YWHAB, YWHAQ, YWHAE, YWHAG, YWHAH, 130040361 [YWHAB_Q_Z]) inhibits FOXO3 and BAD.
* The complex of GNB1 group (GNB1, GNB2, GNB3, GNB5, GNG2, GNG3, GNG4, GNG5, GNG7, GNG8, GNG10, GNG11, GNG12, GNG14, GNGT1, GNGT2, 130018300 [GNB4], 130019771 [GNG11]) + F2R group (F2R, CHRM1, CHRM2, LPAR1, LPAR2, LPAR3, LPAR4, LPAR5, LPAR6) activates PIK3CG/130024369 [PIK3R5_6].
* PIK3CG/130024369 [PIK3R5_6] activates Phosphatidylinositol-3,4,5-trisphosphate.

## Genes
* GYS2 (130042461): (RefSeq) glycogen [starch] synthase, liver isoform X1 [K00693; EC 2.4.1.11]
* GYS1 (130043572): (RefSeq) glycogen [starch] synthase, muscle isoform X1 [K00693; EC 2.4.1.11]
* PIK3CA (130020125): (RefSeq) phosphatidylinositol 4,5-bisphosphate 3-kinase catalytic subunit alpha isoform [K00922; EC 2.7.1.153]
* PIK3CD (130020360): (RefSeq) phosphatidylinositol 4,5-bisphosphate 3-kinase catalytic subunit delta isoform isoform X1 [K00922; EC 2.7.1.153]
* PIK3CB (130030750): (RefSeq) phosphatidylinositol 4,5-bisphosphate 3-kinase catalytic subunit beta isoform [K00922; EC 2.7.1.153]
* G6PC2 (130019657): (RefSeq) glucose-6-phosphatase 2 isoform X1 [K01084; EC 3.1.3.9]
* G6PC3 (130035126): (RefSeq) glucose-6-phosphatase 3 [K01084; EC 3.1.3.9]
* G6PC1 (130035894): (RefSeq) glucose-6-phosphatase catalytic subunit 1 [K01084; EC 3.1.3.9]
* PTEN (130029799): (RefSeq) phosphatidylinositol 3,4,5-trisphosphate 3-phosphatase and dual-specificity protein phosphatase PTEN [K01110; EC 3.1.3.16, 3.1.3.48, 3.1.3.67]
* PCK1 (130016747): (RefSeq) phosphoenolpyruvate carboxykinase, cytosolic [GTP] [K01596; EC 4.1.1.32]
* PCK2 (130041373): (RefSeq) phosphoenolpyruvate carboxykinase [GTP], mitochondrial [K01596; EC 4.1.1.32]
* CDK4 (130026983): (RefSeq) cyclin-dependent kinase 4 [K02089; EC 2.7.11.22]
* CDK6 (130027502): (RefSeq) cyclin-dependent kinase 6 [K02091; EC 2.7.11.22]
* BAD (130039811): Bcl-2-antagonist of cell death [K02158]
* BCL2 (130016316): apoptosis regulator Bcl-2 [K02161]
* CDK2 (130029159): (RefSeq) cyclin-dependent kinase 2 isoform X1 [K02206; EC 2.7.11.22]
* MCL1 (130019749): myeloid leukemia cell differntiation protein MCL-1 [K02539]
* NFKB1 (130023569): nuclear factor NF-kappa-B p105 subunit [K02580]
* NGF (130046231): nerve growth factor, beta [K02582]
* NGFR (130035408): tumor necrosis factor receptor superfamily member 16 [K02583]
* PIK3R1 (130021713): (RefSeq) phosphatidylinositol 3-kinase regulatory subunit alpha isoform X1 [K02649]
* PIK3R2 (130028969): (RefSeq) phosphatidylinositol 3-kinase regulatory subunit beta [K02649]
* PIK3R3 (130039072): (RefSeq) phosphatidylinositol 3-kinase regulatory subunit gamma [K02649]
* PRKCA (130035553): (RefSeq) protein kinase C alpha type [K02677; EC 2.7.11.13]
* HRAS (130039909): GTPase HRas isoform X1 [K02833]
* RPS6 (130026398): small subunit ribosomal protein S6e [K02991]
* GSK3B (130018567): (RefSeq) glycogen synthase kinase-3 beta isoform X1 [K03083; EC 2.7.11.26]
* SOS1 (130038759): son of sevenless homolog 1 isoform X1 [K03099]
* SOS2 (130041980): son of sevenless homolog 2 isoform X1 [K03099]
* NTRK1 (130031725): (RefSeq) high affinity nerve growth factor receptor [K03176; EC 2.7.10.1]
* EIF4B (130029304): translation initiation factor 4B [K03258]
* EIF4E1B (130022297): translation initiation factor 4E [K03259]
* EIF4E (130023804): translation initiation factor 4E [K03259]
* EIF4E2 (130029860): translation initiation factor 4E [K03259]
* PPP2R1B (130016878): serine/threonine-protein phosphatase 2A regulatory subunit A [K03456]
* PPP2R1A (130043588): serine/threonine-protein phosphatase 2A regulatory subunit A [K03456]
* 130018819: von Willebrand factor [K03900]
* F2R (130021740): coagulation factor II (thrombin) receptor [K03914]
* HSP90AA1 (130023196): (RefSeq) heat shock protein HSP 90-alpha [K04079]
* HSP90AB1 (130034565): (RefSeq) heat shock protein HSP 90-beta [K04079]
* CHRM1 (130039787): muscarinic acetylcholine receptor M1 [K04129]
* CHRM2 (130032442): muscarinic acetylcholine receptor M2 [K04130]
* LPAR6 (130019129): lysophosphatidic acid receptor 6 [K04273]
* LPAR4 (130032658): lysophosphatidic acid receptor 4 [K04275]
* LPAR1 (130026375): lysophosphatidic acid receptor 1 [K04289]
* LPAR2 (130028720): lysophosphatidic acid receptor 2 [K04291]
* LPAR3 (130031999): lysophosphatidic acid receptor 3 [K04294]
* GNG12 (130020314): guanine nucleotide-binding protein G(I)/G(S)/G(O) subunit gamma-12 [K04347]
* GNG14 (130028776): putative guanine nucleotide-binding protein G(I)/G(S)/G(O) subunit gamma-14 [K04347]
* PPP2R2D (130015984): serine/threonine-protein phosphatase 2A regulatory subunit B [K04354]
* PPP2R2A (130028260): serine/threonine-protein phosphatase 2A regulatory subunit B [K04354]
* PPP2R2B (130032862): serine/threonine-protein phosphatase 2A regulatory subunit B [K04354]
* PPP2R2C (130040760): serine/threonine-protein phosphatase 2A regulatory subunit B [K04354]
* BDNF (130043822): brain-derived neurotrophic factor isoform X1 [K04355]
* NTF3 (130017887): neurotrophin 3 [K04356]
* EGF (130025976): epidermal growth factor [K04357]
* FGF6 (130017898): fibroblast growth factor [K04358]
* FGF5 (130020733): fibroblast growth factor [K04358]
* FGF10 (130021398): fibroblast growth factor [K04358]
* FGF22 (130022135): fibroblast growth factor [K04358]
* FGF20 (130023761): fibroblast growth factor [K04358]
* FGF17 (130028380): fibroblast growth factor [K04358]
* FGF8 (130029852): fibroblast growth factor [K04358]
* FGF16 (130032663): fibroblast growth factor [K04358]
* FGF3 (130039714): fibroblast growth factor [K04358]
* FGF4 (130040001): fibroblast growth factor [K04358]
* FGF9 (130040795): fibroblast growth factor [K04358]
* FGF18 (130041086): fibroblast growth factor [K04358]
* FGF7 (130043090): fibroblast growth factor [K04358]
* PDGFA (130036457): platelet-derived growth factor subunit A [K04359]
* NTRK2 (130031274): BDNF/NT-3 growth factors receptor isoform X1 [K04360; EC 2.7.10.1]
* EGFR (130045209): (RefSeq) epidermal growth factor receptor isoform X1 [K04361; EC 2.7.10.1]
* FGFR1 (130026085): (RefSeq) fibroblast growth factor receptor 1 isoform X1 [K04362; EC 2.7.10.1]
* PDGFRA (130020701): (RefSeq) platelet-derived growth factor receptor alpha [K04363; EC 2.7.10.1]
* GRB2 (130045178): growth factor receptor-bound protein 2 [K04364]
* RAF1 (130037521): RAF proto-oncogene serine/threonine-protein kinase isoform X1 [K04366; EC 2.7.11.1]
* MAP2K1 (130035238): dual specificity mitogen-activated protein kinase kinase 1 isoform X1 [K04368; EC 2.7.12.2]
* MAP2K2 (130028914): (RefSeq) dual specificity mitogen-activated protein kinase kinase 2 [K04369; EC 2.7.12.2]
* MAPK1 (130029757): mitogen-activated protein kinase 1 [K04371; EC 2.7.11.24]
* MAPK3 (130045948): mitogen-activated protein kinase 3 isoform X1 [K04371; EC 2.7.11.24]
* ATF4 (130044847): cyclic AMP-dependent transcription factor ATF-4 [K04374]
* MYC (130021243): Myc proto-oncogene protein [K04377]
* PPP2CB (130026043): (RefSeq) serine/threonine-protein phosphatase 2A catalytic subunit beta isoform [K04382; EC 3.1.3.16]
* PPP2CA (130032886): (RefSeq) serine/threonine-protein phosphatase 2A catalytic subunit alpha isoform [K04382; EC 3.1.3.16]
* 130029695: ras-related C3 botulinum toxin substrate 1-like [K04392]
* RAC1 (130036647): (RefSeq) ras-related C3 botulinum toxin substrate 1 [K04392]
* CASP9 (130031826): (RefSeq) caspase-9 [K04399; EC 3.4.22.62]
* JAK2 (130016227): (RefSeq) tyrosine-protein kinase JAK2 [K04447; EC 2.7.10.2]
* ATF2 (130019652): cyclic AMP-dependent transcription factor ATF-2 [K04450]
* TP53 (130024222): tumor protein p53 [K04451]
* AKT3 (130016552): (RefSeq) RAC-gamma serine\/threonine-protein kinase isoform X1 [K04456; EC 2.7.11.1]
* AKT1 (130023234): (RefSeq) RAC-alpha serine\/threonine-protein kinase [K04456; EC 2.7.11.1]
* AKT2 (130043398): (RefSeq) RAC-beta serine\/threonine-protein kinase [K04456; EC 2.7.11.1]
* NR4A1 (130029070): nuclear receptor subfamily 4 group A member 1 [K04465]
* CHUK (130029727): (RefSeq) inhibitor of nuclear factor kappa-B kinase subunit alpha [K04467; EC 2.7.11.10]
* CCND1 (130039843): G1/S-specific cyclin-D1 [K04503]
* INS (130039917): insulin [K04526]
* INSR (130022035): (RefSeq) LOW QUALITY PROTEIN: insulin receptor [K04527; EC 2.7.10.1]
* GNB1 (130036575): guanine nucleotide-binding protein G(I)/G(S)/G(T) subunit beta-1 [K04536]
* GNB2 (130036507): guanine nucleotide-binding protein G(I)/G(S)/G(T) subunit beta-2 [K04537]
* 130018300: guanine nucleotide-binding protein subunit beta-4 [K04538]
* GNB5 (130024717): guanine nucleotide-binding protein subunit beta-5 [K04539]
* GNG3 (130039770): guanine nucleotide-binding protein G(I)/G(S)/G(O) subunit gamma-3 [K04540]
* GNG4 (130022928): guanine nucleotide-binding protein G(I)/G(S)/G(O) subunit gamma-4 [K04541]
* GNG5 (130031638): guanine nucleotide-binding protein G(I)/G(S)/G(O) subunit gamma-5 [K04542]
* GNG7 (130022460): guanine nucleotide-binding protein G(I)/G(S)/G(O) subunit gamma-7 [K04543]
* GNG8 (130044369): guanine nucleotide-binding protein G(I)/G(S)/G(O) subunit gamma-8 [K04544]
* GNG10 (130026468): guanine nucleotide-binding protein G(I)/G(S)/G(O) subunit gamma-10 [K04545]
* 130019771: guanine nucleotide-binding protein G(I)\/G(S)\/G(O) subunit gamma-11-like [K04546]
* GNG11 (130027581): guanine nucleotide-binding protein G(I)/G(S)/G(O) subunit gamma-11 [K04546]
* GNGT1 (130027678): guanine nucleotide-binding protein G(T) subunit gamma-T1 [K04548]
* GNGT2 (130035963): guanine nucleotide-binding protein G(I)/G(S)/G(O) subunit gamma-T2 [K04549]
* 130017139: bcl-2-like protein 1 [K04570]
* 130030294: bcl-2-like protein 1 [K04570]
* THBS4 (130021747): (RefSeq) thrombospondin-4 [K04659]
* COMP (130028608): (RefSeq) cartilage oligomeric matrix protein isoform X1 [K04659]
* THBS3 (130032121): (RefSeq) thrombospondin-3 [K04659]
* THBS2 (130033268): (RefSeq) thrombospondin-2 [K04659]
* RPS6KB1 (130035110): (RefSeq) ribosomal protein S6 kinase beta-1 isoform X1 [K04688; EC 2.7.11.1]
* RPS6KB2 (130040054): (RefSeq) ribosomal protein S6 kinase beta-2 isoform X1 [K04688; EC 2.7.11.1]
* RELA (130040016): transcription factor p65 [K04735]
* IL3RA (130019011): interleukin 3 receptor alpha [K04737]
* IL6R (130032084): interleukin 6 receptor [K05055]
* OSMR (130021384): oncostatin M receptor [K05057]
* CSF3R (130031680): granulocyte colony-stimulating factor receptor [K05061]
* IL2RA (130023980): interleukin 2 receptor alpha [K05068]
* IL2RB (130044816): interleukin 2 receptor beta [K05069]
* IL2RG (130038156): interleukin 2 receptor gamma [K05070]
* IL4R (130046015): interleukin 4 receptor [K05071]
* IL7R (130021422): interleukin 7 receptor [K05072]
* EPOR (130028639): erythropoietin receptor [K05079]
* GHR (130021340): growth hormone receptor [K05080]
* PRLR (130021375): prolactin receptor [K05081]
* ERBB2 (130035985): (RefSeq) receptor tyrosine-protein kinase erbB-2 [K05083; EC 2.7.10.1]
* ERBB3 (130029284): (RefSeq) receptor tyrosine-protein kinase erbB-3 [K05084; EC 2.7.10.1]
* ERBB4 (130020969): (RefSeq) receptor tyrosine-protein kinase erbB-4 isoform X1 [K05085; EC 2.7.10.1]
* IGF1R (130033143): (RefSeq) insulin-like growth factor 1 receptor [K05087; EC 2.7.10.1]
* PDGFRB (130032943): (RefSeq) platelet-derived growth factor receptor beta [K05089; EC 2.7.10.1]
* CSF1R (130032944): (RefSeq) macrophage colony-stimulating factor 1 receptor [K05090; EC 2.7.10.1]
* KIT (130020631): (RefSeq) mast\/stem cell growth factor receptor Kit isoform X1 [K05091; EC 2.7.10.1]
* FLT3 (130019412): (RefSeq) receptor-type tyrosine-protein kinase FLT3 [K05092; EC 2.7.10.1]
* FGFR2 (130029520): (RefSeq) fibroblast growth factor receptor 2 isoform X1 [K05093; EC 2.7.10.1]
* FGFR3 (130030774): (RefSeq) fibroblast growth factor receptor 3 [K05094; EC 2.7.10.1]
* FGFR4 (130022378): (RefSeq) fibroblast growth factor receptor 4 [K05095; EC 2.7.10.1]
* FLT1 (130017860): (RefSeq) LOW QUALITY PROTEIN: vascular endothelial growth factor receptor 1 [K05096; EC 2.7.10.1]
* FLT4 (130024788): (RefSeq) vascular endothelial growth factor receptor 3 [K05097; EC 2.7.10.1]
* KDR (130020670): (RefSeq) vascular endothelial growth factor receptor 2 isoform X1 [K05098; EC 2.7.10.1]
* MET (130027492): (RefSeq) hepatocyte growth factor receptor [K05099; EC 2.7.10.1]
* EPHA2 (130031560): (RefSeq) ephrin type-A receptor 2 [K05103; EC 2.7.10.1]
* 130038162: ephrin type-A receptor 2-like [K05103; EC 2.7.10.1]
* TEK (130026332): (RefSeq) angiopoietin-1 receptor isoform X1 [K05121; EC 2.7.10.1]
* RET (130029609): (RefSeq) proto-oncogene tyrosine-protein kinase receptor Ret [K05126; EC 2.7.10.1]
* IFNAR1 (130018594): interferon receptor 1 [K05130]
* IL6 (130027422): interleukin 6 [K05405]
* IFNB1 (130026530): interferon beta [K05415]
* CSF3 (130035069): granulocyte colony-stimulating factor [K05423]
* IL2 (130042363): interleukin 2 [K05429]
* IL4 (130033065): interleukin 4 [K05430]
* IL7 (130016246): interleukin 7 [K05431]
* EPO (130036463): erythropoietin [K05437]
* GH1 (130035640): growth hormone [K05438]
* PRL (130040483): prolactin [K05439]
* VEGFA (130034401): vascular endothelial growth factor A [K05448]
* VEGFC (130023621): vascular endothelial growth factor C/D [K05449]
* VEGFD (130039353): vascular endothelial growth factor C/D [K05449]
* PDGFD (130024334): platelet derived growth factor C/D [K05450]
* PDGFC (130028265): platelet derived growth factor C/D [K05450]
* GDNF (130021409): glial cell derived neurotrophic factor [K05452]
* CSF1 (130031629): macrophage colony-stimulating factor 1 [K05453]
* FLT3LG (130043925): fms-related tyrosine kinase 3 ligand [K05454]
* IGF1 (130026854): insulin-like growth factor 1 [K05459]
* HGF (130027741): hepatocyte growth factor [K05460]
* KITLG (130025237): KIT ligand [K05461]
* EFNA2 (130022075): ephrin-A [K05462]
* EFNA3 (130032130): ephrin-A [K05462]
* EFNA1 (130032131): ephrin-A [K05462]
* EFNA4 (130032132): ephrin-A [K05462]
* EFNA5 (130046221): ephrin-A [K05462]
* ANGPT1 (130019248): angiopoietin 1 [K05465]
* ANGPT2 (130023493): angiopoietin 2 [K05466]
* ANGPT4 (130017149): angiopoietin 4 [K05467]
* 130030309: angiopoietin 4 [K05467]
* MAGI2 (130027322): atrophin-1 interacting protein 1 [K05629]
* MAGI1 (130037880): atrophin-1 interacting protein 3 (BAI1-associated protein 1) [K05631]
* 130019016: laminin, gamma 1 [K05635]
* LAMB1 (130027340): laminin, beta 1 [K05636]
* LAMA2 (130034465): laminin, alpha 1/2 [K05637]
* LAMA1 (130045503): laminin, alpha 1/2 [K05637]
* FN1 (130020917): (RefSeq) fibronectin isoform X1 [K05717]
* ITGB1 (130040360): (RefSeq) integrin beta-1 isoform X1 [K05719]
* PTK2 (130020311): (RefSeq) focal adhesion kinase 1 isoform X1 [K05725; EC 2.7.10.2]
* SYK (130035664): (RefSeq) tyrosine-protein kinase SYK [K05855; EC 2.7.10.2]
* CREB1 (130020896): cyclic AMP-responsive element-binding protein 1 isoform X1 [K05870]
* PKN1 (130028646): (RefSeq) serine\/threonine-protein kinase N1 isoform X1 [K06071; EC 2.7.11.13]
* COL1A2 (130027557): collagen type I alpha [K06236]
* COL1A1 (130035198): collagen type I alpha [K06236]
* COL4A2 (130019107): collagen type IV alpha [K06237]
* COL4A1 (130019108): collagen type IV alpha [K06237]
* COL4A4 (130030154): collagen type IV alpha [K06237]
* COL4A3 (130030162): collagen type IV alpha [K06237]
* 130034130: collagen type IV alpha [K06237]
* COL4A5 (130034168): collagen type IV alpha [K06237]
* 130017627: collagen type VI alpha [K06238]
* COL6A2 (130028596): collagen type VI alpha [K06238]
* COL6A1 (130028597): collagen type VI alpha [K06238]
* 130037460: collagen type VI alpha [K06238]
* COL6A6 (130037479): collagen type VI alpha [K06238]
* COL6A5 (130037658): collagen type VI alpha [K06238]
* LAMA5 (130017384): laminin, alpha 3/5 [K06240]
* LAMA3 (130045513): laminin, alpha 3/5 [K06240]
* LAMA4 (130033359): laminin, alpha 4 [K06241]
* LAMB2 (130037590): laminin, beta 2 [K06243]
* 130037764: laminin, beta 2 [K06243]
* LAMB3 (130034248): laminin, beta 3 [K06244]
* LAMB4 (130027699): laminin, beta 4 [K06245]
* LAMC2 (130017308): laminin, gamma 2 [K06246]
* LAMC3 (130018046): laminin, gamma 3 [K06247]
* CHAD (130035364): chondroadherin [K06248]
* RELN (130027719): reelin [K06249; EC 3.4.21.-]
* SPP1 (130020747): secreted phosphoprotein 1 [K06250]
* VTN (130035273): vitronectin [K06251]
* TNN (130017813): tenascin [K06252]
* TNR (130019023): tenascin [K06252]
* TNXB (130036035): tenascin [K06252]
* TNC (130045819): tenascin [K06252]
* IBSP (130020793): integrin binding sialoprotein [K06253]
* PDPK1 (130042951): (RefSeq) 3-phosphoinositide-dependent protein kinase 1 [K06276; EC 2.7.11.1]
* CD19 (130045999): B-lymphocyte antigen CD19 [K06465]
* ITGA2B (130035756): integrin alpha 2B [K06476]
* ITGA1 (130021317): integrin alpha 1 [K06480]
* ITGA2 (130021304): integrin alpha 2 [K06481]
* ITGA3 (130035368): integrin alpha 3 [K06482]
* ITGA4 (130019653): integrin alpha 4 [K06483]
* ITGA5 (130029135): integrin alpha 5 [K06484]
* ITGA6 (130019693): integrin alpha 6 [K06485]
* ITGAV (130020910): (RefSeq) integrin alpha-V [K06487]
* ITGB3 (130035579): (RefSeq) integrin beta-3 [K06493]
* ITGB4 (130045326): integrin beta 4 [K06525]
* ITGA7 (130029362): integrin alpha 7 [K06583]
* ITGA8 (130024027): integrin alpha 8 [K06584]
* ITGA9 (130037722): integrin alpha 9 [K06585]
* ITGA10 (130031770): integrin alpha 10 [K06586]
* ITGA11 (130035670): integrin alpha 11 [K06587]
* ITGB5 (130035237): (RefSeq) integrin beta-5 [K06588]
* ITGB6 (130019761): integrin beta 6 [K06589]
* ITGB7 (130029132): integrin beta 7 [K06590]
* ITGB8 (130027329): integrin beta 8 [K06591]
* CDKN1B (130026343): cyclin-dependent kinase inhibitor 1B [K06624]
* CDKN1A (130044692): cyclin-dependent kinase inhibitor 1A [K06625]
* CCNE2 (130020301): G1/S-specific cyclin-E1 [K06626]
* CCNE1 (130043764): G1/S-specific cyclin-E1 [K06626]
* YWHAE (130035583): 14-3-3 protein epsilon [K06630]
* MDM2 (130038955): (RefSeq) E3 ubiquitin-protein ligase Mdm2 isoform X1 [K06643; EC 2.3.2.27]
* PRKAA1 (130021348): (RefSeq) 5'-AMP-activated protein kinase catalytic subunit alpha-1 isoform X1 [K07198; EC 2.7.11.31]
* PRKAA2 (130031095): (RefSeq) 5'-AMP-activated protein kinase catalytic subunit alpha-2 [K07198; EC 2.7.11.31]
* MTOR (130020247): (RefSeq) serine/threonine-protein kinase mTOR [K07203; EC 2.7.11.1]
* RPTOR (130024926): (RefSeq) regulatory-associated protein of mTOR [K07204]
* EIF4EBP1 (130026176): eukaryotic translation initiation factor 4E binding protein 1 [K07205]
* TSC1 (130040808): tuberous sclerosis 1 [K07206]
* TSC2 (130042936): tuberous sclerosis 2 [K07207]
* RHEB (130042654): (RefSeq) GTP-binding protein Rheb [K07208]
* IKBKB (130026074): (RefSeq) inhibitor of nuclear factor kappa-B kinase subunit beta [K07209; EC 2.7.11.10]
* IKBKG (130017945): inhibitor of nuclear factor kappa-B kinase subunit gamma [K07210]
* STK11 (130022055): (RefSeq) serine\/threonine-protein kinase STK11 isoform X1 [K07298; EC 2.7.11.1]
* GNB3 (130016161): guanine nucleotide-binding protein G(I)/G(S)/G(T) subunit beta-3 [K07825]
* GNG2 (130041799): guanine nucleotide-binding protein G(I)/G(S)/G(O) subunit gamma-2 [K07826]
* KRAS (130042439): GTPase KRas isoform X1 [K07827]
* NRAS (130015763): GTPase NRas [K07828]
* COL9A3 (130017418): collagen type IX alpha [K08131]
* COL9A1 (130018957): collagen type IX alpha [K08131]
* COL9A2 (130031798): collagen type IX alpha [K08131]
* MLST8 (130042961): (RefSeq) target of rapamycin complex subunit LST8 [K08266]
* DDIT4 (130022637): DNA-damage-inducible transcript 4 [K08270]
* LPAR5 (130016195): lysophosphatidic acid receptor 5 [K08390]
* RXRA (130040733): retinoid X receptor alpha [K08524]
* TGFA (130035079): transforming growth factor, alpha [K08774]
* CREB5 (130027313): cyclic AMP-responsive element-binding protein 5 isoform X1 [K09047]
* CREB3 (130026323): cyclic AMP-responsive element-binding protein 3 [K09048]
* CREB3L3 (130028912): cyclic AMP-responsive element-binding protein 3-like protein 3 isoform X1 [K09048]
* CREB3L4 (130031452): cyclic AMP-responsive element-binding protein 3-like protein 4 [K09048]
* CREB3L2 (130032444): cyclic AMP-responsive element-binding protein 3-like protein 2 isoform X1 [K09048]
* CREB3L1 (130038985): cyclic AMP-responsive element-binding protein 3-like protein 1 [K09048]
* ATF6B (130035331): cyclic AMP-dependent transcription factor ATF-6 beta [K09049]
* FOXO3 (130033373): forkhead box protein O3 [K09408]
* MYB (130034588): transcriptional activator Myb [K09420]
* HSP90B1 (130024004): (RefSeq) endoplasmin [K09487]
* CDC37 (130029004): cell division cycle protein 37 [K09554]
* AREG (130020796): amphiregulin [K09782]
* EREG (130020568): epiregulin [K09784]
* CCND2 (130018333): G1/S-specific cyclin-D2 [K10151]
* CCND3 (130034793): G1/S-specific cyclin-D3 [K10152]
* TLR2 (130028330): (RefSeq) toll-like receptor 2 [K10159]
* TLR4 (130045790): (RefSeq) toll-like receptor 4 [K10160]
* BRCA1 (130035946): (RefSeq) breast cancer type 1 susceptibility protein isoform X1 [K10605; EC 2.3.2.27]
* JAK1 (130031053): (RefSeq) tyrosine-protein kinase JAK1 [K11217; EC 2.7.10.2]
* JAK3 (130028927): (RefSeq) tyrosine-protein kinase JAK3 [K11218; EC 2.7.10.2]
* 130018820: serine/threonine-protein phosphatase 2A regulatory subunit B'' [K11583]
* PPP2R3A (130030357): serine/threonine-protein phosphatase 2A regulatory subunit B'' [K11583]
* 130041055: serine/threonine-protein phosphatase 2A regulatory subunit B'' [K11583]
* PPP2R3C (130041988): serine/threonine-protein phosphatase 2A regulatory subunit B'' [K11583]
* PPP2R5A (130020133): serine/threonine-protein phosphatase 2A regulatory subunit B' [K11584]
* PPP2R5C (130023103): serine/threonine-protein phosphatase 2A regulatory subunit B' [K11584]
* PPP2R5D (130034458): serine/threonine-protein phosphatase 2A regulatory subunit B' [K11584]
* PPP2R5B (130039736): serine/threonine-protein phosphatase 2A regulatory subunit B' [K11584]
* PPP2R5E (130042030): serine/threonine-protein phosphatase 2A regulatory subunit B' [K11584]
* PIK3AP1 (130029467): phosphoinositide 3-kinase adapter protein 1 [K12230]
* NTF4 (130043580): neurotrophin 4 [K12457]
* NOS3 (130042645): (RefSeq) nitric oxide synthase 3 [K13242; EC 1.14.13.39]
* SGK1 (130034495): (RefSeq) serine\/threonine-protein kinase Sgk1 isoform X1 [K13302; EC 2.7.11.1]
* SGK2 (130030643): (RefSeq) serine\/threonine-protein kinase Sgk2 [K13303; EC 2.7.11.1]
* SGK3 (130020350): (RefSeq) serine\/threonine-protein kinase Sgk3 isoform X1 [K13304; EC 2.7.11.1]
* IGF2 (130039910): insulin-like growth factor 2 [K13769]
* IRS1 (130030731): insulin receptor substrate 1 [K16172]
* YWHAZ (130016345): 14-3-3 protein beta/theta/zeta [K16197]
* YWHAB (130030525): 14-3-3 protein beta/theta/zeta [K16197]
* YWHAQ (130035241): 14-3-3 protein beta/theta/zeta [K16197]
* 130040361: 14-3-3 protein beta/theta/zeta [K16197]
* YWHAG (130017511): 14-3-3 protein gamma/eta [K16198]
* YWHAH (130025707): 14-3-3 protein gamma/eta [K16198]
* RBL2 (130043499): retinoblastoma-like protein 2 [K16332]
* CRTC2 (130031393): CREB-regulated transcription coactivator 2 [K16333]
* THEM4 (130024677): (RefSeq) acyl-coenzyme A thioesterase THEM4 [K16339; EC 3.1.2.2]
* PHLPP1 (130016300): (RefSeq) PH domain leucine-rich repeat-containing protein phosphatase 1 [K16340; EC 3.1.3.16]
* PHLPP2 (130043837): (RefSeq) PH domain leucine-rich repeat-containing protein phosphatase 2 [K16340; EC 3.1.3.16]
* BCL2L11 (130033778): Bcl-2-like protein 11 [K16341]
* THBS1 (130041584): (RefSeq) thrombospondin-1 [K16857]
* VEGFB (130039809): vascular endothelial growth factor B [K16858]
* PGF (130041392): placenta growth factor [K16859]
* PDGFB (130044770): platelet-derived growth factor subunit B [K17386]
* FGF1 (130033129): fibroblast growth factor 1 [K18496]
* FGF2 (130042343): fibroblast growth factor 2 [K18497]
* COL2A1 (130027186): collagen type II alpha [K19719]
* PIK3CG (130027657): (RefSeq) phosphatidylinositol 4,5-bisphosphate 3-kinase catalytic subunit gamma isoform [K21289; EC 2.7.1.153]
* 130024369: phosphoinositide 3-kinase regulatory subunit 5-like [K21290]
* FGF23 (130018331): fibroblast growth factor 23 [K22428]
* FGF21 (130044398): fibroblast growth factor 21 [K22429]
* FGF19 (130039713): fibroblast growth factor 19 [K22603]
* PKN2 (130031717): (RefSeq) serine\/threonine-protein kinase N2 isoform X1 [K23691; EC 2.7.11.13]
* PKN3 (130018011): (RefSeq) serine\/threonine-protein kinase N3 [K23692; EC 2.7.11.13]
* NRTN (130016554): neurturin [K25414]
* ARTN (130039113): artemin [K25415]

The pathway described above: PI3K-Akt signaling pathway - Sorex fumeus (smoky shrew)
KEGG pathway sfum04151
Class: Environmental Information Processing > Signal transduction
